Organism: Rheinheimera pacifica. Proteins placed by automatic annotation (unreviewed entries).

Sub-pathway: heme O from protoheme
Step 1 of 1: heme o synthase (EC 2.5.1.141). Genes: cyoE (SAMN05660691_03083, A0A1H6MYE0)
  heme b + (2E,6E)-farnesyl diphosphate + H2O = Fe(II)-heme o + diphosphate [RHEA:28070]

Pathway: heme O biosynthesis (porphyrin-containing compound metabolism) in Rheinheimera pacifica.
